TCA cycle in Desulfotomaculum nigrificans CO 1 SRB
Subsystem of EMBL GEMs Desulfotomaculum nigrificans CO 1 SRB, a genome-scale metabolic model of Desulfotomaculum nigrificans CO 1 SRB. It holds 3 reactions and 7 genes.
The model file names no subsystems; reactions are grouped by the subsystem or pathway that their identifiers have in BiGG, VMH, KEGG or MetaCyc, so a group may be only a fragment of its pathway.

- Fumarate + Menaquinol 6 -> Succinate + Menaquinone 6 in the cytosol. FRD5 (EC 1.3.99.1), encoded by WP_003540866.1 and WP_013810153.1 and WP_013810154.1.
- ATP + Bicarbonate + Pyruvate -> ADP + H+ + Oxaloacetate + Phosphate in the cytosol. Pyruvate carboxylase (EC 6.4.1.1), encoded by WP_003543128.1 and WP_013810554.1.
- NAD+ + Dihydrolipoamide -> H+ + NADH + Lipoamide in the cytosol. Pyruvate dehydrogenase (dihydrolipoamide dehydrogenase) reversible (EC 1.8.1.4), encoded by WP_013809450.1 or WP_013809594.1.

Genes: WP_003540866.1, WP_013810153.1, WP_013810154.1, WP_003543128.1, WP_013810554.1, WP_013809450.1, WP_013809594.1